Organism: Cucumis sativus
Source: MapMan bin assignment (MapMan store resource 536)

Hydroxyproline-rich glycoprotein activities (54):
csav3_7g031530 csav3_1g042180 csav3_3g027570 csav3_1g042030 csav3_3g038250 csav3_2g032270 csav3_3g004110 csav3_6g038980 csav3_2g031480 csav3_6g000730 csav3_3g013120 csav3_7g029410 csav3_3g015390 csav3_7g005890 csav3_4g023430 csav3_6g037170 csav3_1g034110 csav3_7g028250 csav3_2g032210 csav3_7g006350 csav3_3g046960 csav3_1g012810 csav3_7g011310 csav3_2g034240 csav3_1g043610
csav3_7g029420 csav3_3g044930 csav3_5g023600 csav3_5g034890 csav3_3g039220 csav3_7g023280 csav3_1g030730 csav3_3g012970 csav3_7g003150 csav3_7g003940 csav3_1g012930 csav3_7g002480 csav3_6g052080 csav3_5g028530 csav3_4g009610 csav3_7g006780 csav3_5g000790 csav3_2g002350 csav3_6g035870 csav3_6g013900 csav3_4g027890 csav3_7g002880 csav3_6g000760 csav3_6g039450 csav3_6g043770
csav3_5g032120 csav3_6g005680 csav3_6g006100 csav3_1g008060

Expansin activities (32):
csav3_1g002420, csav3_1g005610, csav3_1g034310, csav3_1g043880, csav3_2g010600, csav3_2g024320, csav3_3g003460, csav3_3g006250, csav3_3g049550, csav3_3g049810, csav3_4g008730, csav3_4g025050, csav3_5g003400, csav3_5g008160, csav3_5g010900, csav3_5g020530, csav3_5g026750, csav3_5g032870, csav3_5g038140, csav3_6g002280, csav3_6g013020, csav3_6g014040, csav3_6g016770, csav3_6g040140, csav3_7g001490,
csav3_7g001500, csav3_7g001510, csav3_7g001520, csav3_7g001530, csav3_7g001540, csav3_7g002110, csav3_7g004360

MapMan bin: Cell wall organisation > cell wall proteins
Identifier: 21.4
Parent bin: Cell wall organisation
Child terms with annotated genes: Cell wall organisation > cell wall proteins > hydroxyproline-rich glycoprotein activities (54); Cell wall organisation > cell wall proteins > expansin activities (32)
